Acarbose and validamycin biosynthesis - Curtobacterium aetherium
KEGG pathway cuf00525
Organism: Curtobacterium aetherium (Prokaryotes > Bacteria > Actinomycetota > Curtobacterium)
The steps and any description are KEGG's general ones. This genome's genes are matched to them by orthology.
Only part of this genome's gene assignments is listed here.
Class: Metabolism > Biosynthesis of other secondary metabolites

[Reactions]
* D-Glucose 1-phosphate => dTDP-glucose. dTTP + D-Glucose 1-phosphate <=> Diphosphate + dTDP-glucose (R02328, EC 2.7.7.24). Catalysed by glucose-1-phosphate thymidylyltransferase: rfbA (KM842_03095).
* dTDP-glucose => dTDP-4-oxo-6-deoxy-D-glucose. dTDP-glucose <=> dTDP-4-oxo-6-deoxy-D-glucose + H2O (R06513, EC 4.2.1.46). Catalysed by dTDP-glucose 4,6-dehydratase: rfbB (KM842_03070).
